A KEGG organism pathway
Organism: Methylocystis heyeri (Prokaryotes > Bacteria > Alphaproteobacteria > Methylocystis)
Genes are placed on KEGG's reference pathway by orthology. The organism may not use every step.
Only part of this genome's gene assignments is listed here.

[Reaction sequence 1]
1) L-Serine => O-Acetyl-L-serine. L-Serine + Acetyl-CoA <=> O-Acetyl-L-serine + CoA (R00586, EC 2.3.1.30). Catalysed by serine O-acetyltransferase: H2LOC_001110, cysE (H2LOC_007420), cysE (H2LOC_012735), cysE (H2LOC_019840).
2) O-Acetyl-L-serine + Hydrogen sulfide => L-Cysteine. O-Acetyl-L-serine + Hydrogen sulfide <=> L-Cysteine + Acetate (R00897, EC 2.5.1.47). Catalysed by cysteine synthase: H2LOC_003630, cysK (H2LOC_004895).

[Reaction sequence 2]
1) Sulfate <=> Adenylyl sulfate. ATP + Sulfate <=> Diphosphate + Adenylyl sulfate (R00529, EC 2.7.7.4). Catalysed by sulfate adenylyltransferase subunit 1: cysN (H2LOC_006430); sulfate adenylyltransferase subunit 2: cysD (H2LOC_006435).
2) Adenylyl sulfate => 3'-Phosphoadenylyl sulfate. ATP + Adenylyl sulfate <=> ADP + 3'-Phosphoadenylyl sulfate (R00509, EC 2.7.1.25). Catalysed by adenylylsulfate kinase: H2LOC_014275, H2LOC_017495.
3) 3'-Phosphoadenylyl sulfate => Sulfite. Thioredoxin + 3'-Phosphoadenylyl sulfate <=> Thioredoxin disulfide + Sulfite + Adenosine 3',5'-bisphosphate (R02021, EC 1.8.4.8). Catalysed by phosphoadenosine phosphosulfate reductase: H2LOC_006440.
4) Sulfite <=> Hydrogen sulfide. Hydrogen sulfide + 3 NADP+ + 3 H2O <=> Sulfite + 3 NADPH + 3 H+ (R00858, EC 1.8.1.2). Catalysed by sulfite reductase (NADPH) hemoprotein beta-component: H2LOC_006450.

[Reaction sequence 3 (genes listed for only part of it)]
1) S,S-Dimethyl-beta-propiothetin => 3-(Methylthio)propanoate. Reaction R10333.
2) 3-(Methylthio)propanoate => 3-(Methylthio)propanoyl-CoA. ATP + 3-(Methylthio)propanoate + CoA <=> AMP + Diphosphate + 3-(Methylthio)propanoyl-CoA (R10820, EC 6.2.1.44). Catalysed by 3-(methylthio)propionyl---CoA ligase: H2LOC_006660.
3) 3-(Methylthio)propanoyl-CoA => 3-(Methylthio)acryloyl-CoA. 3-(Methylthio)propanoyl-CoA + Acceptor <=> 3-(Methylthio)acryloyl-CoA + Reduced acceptor (R11130, EC 1.3.99.41). Catalysed by 3-(methylsulfanyl)propanoyl-CoA dehydrogenase: H2LOC_018500, H2LOC_019560.
4) 3-(Methylthio)acryloyl-CoA => Methanethiol + Acetaldehyde. Reaction R10936.

[Further reactions]
- Thiosulfate => Sulfate. Thiosulfate + 5 H2O + 8 Ferricytochrome c <=> 2 Sulfate + 8 Ferrocytochrome c + 10 H+ (R10151). Catalysed by S-sulfosulfanyl-L-cysteine sulfohydrolase: H2LOC_016675.
- 3'-Phosphoadenylyl sulfate => Adenylyl sulfate. 3'-Phosphoadenylyl sulfate + H2O <=> Adenylyl sulfate + Orthophosphate (R00508, EC 3.1.3.7). Catalysed by 3'(2'), 5'-bisphosphate nucleotidase: cysQ (H2LOC_018110).
- Sulfite => Sulfate. Sulfite + H2O + 2 Ferricytochrome c <=> Sulfate + 2 Ferrocytochrome c + 2 H+ (R00528, EC 1.8.2.1). Catalysed by sulfite dehydrogenase (cytochrome) subunit B: H2LOC_003570; sulfite dehydrogenase (cytochrome) subunit A: H2LOC_003565.
- Hydrogen sulfide => Polysulfide. n Hydrogen sulfide + n Quinone <=> Polysulfide + n Hydroquinone (R10152, EC 1.8.5.4). Catalysed by sulfide:quinone oxidoreductase: H2LOC_014560.
- Methanethiol => Hydrogen sulfide. Methanethiol + Oxygen + H2O <=> Hydrogen sulfide + Formaldehyde + Hydrogen peroxide (R01851, EC 1.8.3.4). Catalysed by methanethiol oxidase: H2LOC_003065.
- Thiosulfate => Sulfite. Thiosulfate + Cyanide ion <=> Sulfite + Thiocyanate (R01931, EC 2.8.1.1). Catalysed by thiosulfate/3-mercaptopyruvate sulfurtransferase: sseA (H2LOC_012690).
- L-Homoserine => O-Succinyl-L-homoserine. Succinyl-CoA + L-Homoserine <=> CoA + O-Succinyl-L-homoserine (R01777, EC 2.3.1.46). Catalysed by homoserine O-acetyltransferase/O-succinyltransferase: H2LOC_019215; homoserine O-succinyltransferase/O-acetyltransferase: H2LOC_016175.

[Other genes on the map]
- cysA (H2LOC_013555): sulfate ABC transporter ATP-binding protein [K02045; EC 7.3.2.3]
- cysT (H2LOC_013565): sulfate/thiosulfate transport system permease protein [K02046]
- cysW (H2LOC_013560): sulfate/thiosulfate transport system permease protein [K02047]
- H2LOC_012335: ATP-binding cassette domain-containing protein [K15555; EC 7.6.2.14]
- H2LOC_013570: sulfate ABC transporter substrate-binding protein [K23163]

This pathway is Sulfur metabolism - Methylocystis heyeri.
KEGG pathway mhey00920
Class: Metabolism > Energy metabolism

[Modules complete in this genome]
- Cysteine biosynthesis, serine => cysteine (M00021)
